L-lysine biosynthesis via AAA pathway in Hermanssonia centrifuga

Class: Amino-acid biosynthesis. Proteins placed by automatic annotation (unreviewed entries).

Sub-pathway: L-alpha-aminoadipate from 2-oxoglutarate
Step 1 of 5: homocitrate synthase (EC 2.3.3.14). Genes: PHLCEN_2v4946 (A0A2R6PCF3), EW026_g3962 (A0A4S4KJ28)
  acetyl-CoA + 2-oxoglutarate + H2O = (2R)-homocitrate + CoA + H(+) [RHEA:12929]
Step 3 of 5: homoaconitate hydratase (EC 4.2.1.36). Genes: PHLCEN_2v3794 (A0A2R6QBJ9)
  (2R,3S)-homoisocitrate = cis-homoaconitate + H2O [RHEA:15485]

Sub-pathway: L-lysine from L-alpha-aminoadipate (fungal route)
Step 1 of 3: L-2-aminoadipate reductase (EC 1.2.1.95); L-aminoadipate-semialdehyde dehydrogenase (EC 1.2.1.31). Genes: PHLCEN_2v7342 (A0A2R6NWS3)
  (S)-2-amino-6-oxohexanoate + AMP + diphosphate + NADP(+) = L-2-aminoadipate + NADPH + ATP + H(+) [RHEA:46936]
  (S)-2-amino-6-oxohexanoate + NADP(+) + H2O = L-2-aminoadipate + NADPH + 2 H(+) [RHEA:12304]
  (S)-2-amino-6-oxohexanoate + NAD(+) + H2O = L-2-aminoadipate + NADH + 2 H(+) [RHEA:12308]
Step 3 of 3: saccharopine dehydrogenase (NAD(+), L-lysine-forming) (EC 1.5.1.7). Genes: PHLCEN_2v5305 (A0A2R6P5G9), EW026_g88 (A0A4S4KVT6)
  L-saccharopine + NAD(+) + H2O = L-lysine + 2-oxoglutarate + NADH + H(+) [RHEA:12440]
